DTTP biosynthesis in Parafrankia colletiae

Class: Pyrimidine metabolism. Proteins placed by automatic annotation (unreviewed entries).

Member: thymidylate synthase (FAD) (EC 2.1.1.148). Genes: thyX (CC117_10440, A0A1S1RDQ7)
  dUMP + (6R)-5,10-methylene-5,6,7,8-tetrahydrofolate + NADPH + H(+) = dTMP + (6S)-5,6,7,8-tetrahydrofolate + NADP(+) [RHEA:29043]
